Novobiocin biosynthesis - Methyloprofundus sp. INp10_methR40d
KEGG pathway mein00401
Organism: Methyloprofundus sp. INp10_methR40d (Prokaryotes > Bacteria > other Gammaproteobacteria > Methyloprofundus)
Projected from a reference pathway through KEGG orthologs, so not all of it need apply to this organism.
Class: Metabolism > Biosynthesis of other secondary metabolites

[Reactions]
- L-Tyrosine <=> 3-(4-Hydroxyphenyl)pyruvate. L-Tyrosine + 2-Oxoglutarate <=> 3-(4-Hydroxyphenyl)pyruvate + L-Glutamate (R00734, EC 2.6.1.1, 2.6.1.9). Catalysed by aspartate aminotransferase: methR_P1510; histidinol-phosphate aminotransferase: methR_P1932, methR_P0763.
- Prephenate => 3-(4-Hydroxyphenyl)pyruvate. Prephenate + NAD+ <=> 3-(4-Hydroxyphenyl)pyruvate + CO2 + NADH + H+ (R01728, EC 1.3.1.12). Catalysed by prephenate dehydrogenase: methR_P1931.
